# Folate transport and metabolism - Ferruginibacter lapsinanis
KEGG pathway flp04981
Organism: Ferruginibacter lapsinanis (Prokaryotes > Bacteria > Bacteroidota > Ferruginibacter)
Projected from a reference pathway through KEGG orthologs, so not all of it need apply to this organism.
Only part of this genome's gene assignments is listed here.
Class: Organismal Systems > Digestive system

Genes:
* LK994_07010: dihydrofolate reductase [K00287; EC 1.5.1.3]
* metH (LK994_03825): methionine synthase [K00548; EC 2.1.1.13]
* LK994_03840: homocysteine S-methyltransferase family protein [K00548; EC 2.1.1.13]
* LK994_07005: thymidylate synthase [K00560; EC 2.1.1.45]
* LK994_02125: serine hydroxymethyltransferase [K00600; EC 2.1.2.1]
* LK994_12370: 5-formyltetrahydrofolate cyclo-ligase [K01934; EC 6.3.3.2]
